Pathway: Autophagy - other - Castanea sativa (European chestnut)
KEGG pathway csaa04136
Organism: Castanea sativa (European chestnut) (Eukaryotes > Plants > Eudicots > Beech family)
Projected from a reference pathway through KEGG orthologs, so not all of it need apply to this organism.
Only part of this genome's gene assignments is listed here.
Class: Cellular Processes > Transport and catabolism

Autophagy is a degradative pathway for the removal of cytoplasmic materials in eukaryotic cells, and is characterized by the formation of a double-membrane structure called the autophagosome, either in a housekeeping capacity or during stress and senescence. The process of autophagy could be divided into several stages: induction, vesicle nucleation, elongation and closure, and fusion and digestion. Most essential autophagic machineries are conserved throughout eukaryotes (see map04140 for animals and map04138 for fungi). This map is for other eukaryotes including plants and protists, where autophagy related genes (ATGs) play similar roles in the life cycle. However, autophagy has been relatively less studied in lower eukaryotes.

Interactions and regulation (reference wiring, genes placed by orthology)
* Key: -> activation, -| inhibition, => induced expression, =| repressed expression, --- binding, -+- dissociation, ..> indirect effect, -/- lost interaction, ... state change.
* 142609789 [RAPTOR] --- 142643585 [MTOR]
* 142643585 [MTOR] --- 142610710 [MLST8]
* the complex of 142609789 [RAPTOR] + 142643585 [MTOR] + 142610710 [MLST8] -| the complex of 142610411 [ULK2] + 142615726 [ATG11] + 142624746 [ATG101] (phosphorylation)
* the complex of 142609789 [RAPTOR] + 142643585 [MTOR] + 142610710 [MLST8] -> 142619282 [IGBP1]
* 142619282 [IGBP1] -> 142610307 [PPP2C]/142628145 [PPP2C]/142632047 [PPP2C]
* 142610307 [PPP2C]/142628145 [PPP2C]/142632047 [PPP2C] -| the complex of 142610411 [ULK2] + 142615726 [ATG11] + 142624746 [ATG101] (dephosphorylation)
* 142615726 [ATG11] --- 142624746 [ATG101]
* 142629801 [PIK3C3] -> 1-Phosphatidyl-D-myo-inositol (phosphorylation)
* 142633639 [ATG10L] -> 142633476 [ATG12]
* 142617923 [ATG5] --- 142633476 [ATG12]
* 142632187 [ATG16L1] --- the complex of 142633476 [ATG12] + 142617923 [ATG5]
* the complex of 142632187 [ATG16L1] + 142633476 [ATG12] + 142617923 [ATG5] -> 142612586 [GABARAP] group (142612586 [GABARAP], 142613147 [GABARAP], 142617160 [GABARAP], 142623888 [GABARAP], 142637077 [GABARAP], 142640643 [GABARAP], 142641540 [GABARAP]) (indirect effect)
* the complex of 142632187 [ATG16L1] + 142633476 [ATG12] + 142617923 [ATG5] -> 142617858 [ATG3]/142625688 [ATG3]
* 142617858 [ATG3]/142625688 [ATG3] -> 142612586 [GABARAP] group
* 142636328 [ATG4] -> 142612586 [GABARAP] group
* 142636328 [ATG4] -| the complex of 142612586 [GABARAP] group + Phosphatidylethanolamine
* 142633392 [ATG7] -> 142633476 [ATG12]; 142612586 [GABARAP] group

Genes
* 142629801: phosphatidylinositol 3-kinase [K00914; EC 2.7.1.137]
* 142610307: serine/threonine-protein phosphatase PP2A-4 catalytic subunit [K04382; EC 3.1.3.16]
* 142628145: serine/threonine-protein phosphatase PP2A catalytic subunit [K04382; EC 3.1.3.16]
* 142632047: serine/threonine-protein phosphatase PP2A-2 catalytic subunit-like [K04382; EC 3.1.3.16]
* 142643585: serine/threonine-protein kinase mTOR [K07203; EC 2.7.11.1]
* 142609789: regulatory associated protein of mTOR [K07204]
* 142610710: target of rapamycin complex subunit LST8 [K08266]
* 142610411: serine/threonine-protein kinase ULK2 [K08269; EC 2.7.11.1]
* 142615726: autophagy-related protein 11 [K08330]
* 142613041: phosphoinositide-3-kinase, regulatory subunit 4 [K08333; EC 2.7.11.1]
* 142615869: beclin [K08334]
* 142633476: ubiquitin-like protein ATG12 [K08336]
* 142633392: ubiquitin-like modifier-activating enzyme atg7 isoform X1 [K08337]
* 142617923: autophagy-related protein 5 [K08339]
* 142612586: autophagy-related protein 8i-like [K08341]
* 142613147: autophagy-related protein 8f [K08341]
* 142617160: autophagy-related protein 8f-like [K08341]
* 142623888: autophagy-related protein 8i-like [K08341]
* 142637077: autophagy-related protein 8C-like [K08341]
* 142640643: autophagy-related protein 8C-like [K08341]
* 142641540: autophagy-related protein 8C-like isoform X1 [K08341]
* 142636328: cysteine protease ATG4-like [K08342; EC 3.4.22.-]
* 142617858: autophagy-related protein 3 [K08343]
* 142625688: autophagy-related protein 3-like [K08343]
* 142619282: immunoglobulin-binding protein 1 [K17606]
* 142633639: ubiquitin-like-conjugating enzyme ATG10 isoform X1 [K17888]
* 142632187: autophagy-related protein 16-1 [K17890]
* 142642837: autophagy-related protein 2 [K17906]
* 142619421: autophagy-related protein 9 [K17907]
* 142615851: autophagy-related protein 18 [K17908]
* 142624746: autophagy-related protein 101 [K19730]
